Organism: Roseicella aquatilis. Proteins placed by automatic annotation (unreviewed entries).

Member: enoyl-[acyl-carrier-protein] reductase (NADH) (EC 1.3.1.9). Genes: fabI (EXY23_10200, A0A4R4DNE3), fabI (EXY23_11365, A0A4R4DRR6)
  a 2,3-saturated acyl-[ACP] + NAD(+) = a (2E)-enoyl-[ACP] + NADH + H(+) [RHEA:10240]
Member: beta-ketoacyl-[acyl-carrier-protein] synthase III (EC 2.3.1.180). Genes: fabH (EXY23_17125, A0A4R4DEI8)
  malonyl-[ACP] + acetyl-CoA + H(+) = 3-oxobutanoyl-[ACP] + CO2 + CoA [RHEA:12080]
Member: 3-oxoacyl-[acyl-carrier-protein] reductase (EC 1.1.1.100). Genes: fabG (EXY23_11775, A0A4R4DPY6)
  a (3R)-hydroxyacyl-[ACP] + NADP(+) = a 3-oxoacyl-[ACP] + NADPH + H(+) [RHEA:17397]
Member: beta-ketoacyl-[acyl-carrier-protein] synthase I (EC 2.3.1.41); beta-ketoacyl-[acyl-carrier-protein] synthase II (EC 2.3.1.179). Genes: fabF (EXY23_15315, A0A4R4DH98), fabF (EXY23_11760, A0A4V6P627)
  a fatty acyl-[ACP] + malonyl-[ACP] + H(+) = a 3-oxoacyl-[ACP] + holo-[ACP] + CO2 [RHEA:22836]
  (9Z)-hexadecenoyl-[ACP] + malonyl-[ACP] + H(+) = 3-oxo-(11Z)-octadecenoyl-[ACP] + holo-[ACP] + CO2 [RHEA:55040]
Other members. Genes: accB (EXY23_16885, A0A4R4DEJ6), acpP (EXY23_11765, A0A4R4DRP6)

Pathway: fatty acid biosynthesis (lipid metabolism) in Roseicella aquatilis.
